N(7)-methylguanine-tRNA biosynthesis in Ceratobasidium theobromae

Class: tRNA modification. Proteins placed by automatic annotation (unreviewed entries).

Member: tRNA (guanine(46)-N(7))-methyltransferase (EC 2.1.1.33). Genes: TRM8 (CTheo_5068, A0A5N5QJ71)
  guanosine(46) in tRNA + S-adenosyl-L-methionine = N(7)-methylguanosine(46) in tRNA + S-adenosyl-L-homocysteine [RHEA:42708]
